16bestgem Saccharina latissima FEMALE: (4Z,7Z,10Z,13Z,16Z)-docosapentaenoate biosynthesis (6-desaturase)
Organism: Saccharina latissima
10 reactions and 17 genes.

1. RXN-16112
   (7Z,10Z,13Z,16Z)-3-oxodocosatetraenoyl-CoA + NADPH + H+ -> (3R,7Z,10Z,13Z,16Z)-3-hydroxydocosatetraenoyl-CoA + NADP+  (cytosol)
   Genes: (S_latissima_F_contig578_13554_1 and S_latissima_F_contig578_13553_1) or (S_latissima_F_contig270_8432_1)

2. RXN-16113
   (3R,7Z,10Z,13Z,16Z)-3-hydroxydocosatetraenoyl-CoA -> (2E,7Z,10Z,13Z,16Z)-docosapentaenoyl-CoA + H2O  (cytosol)
   Genes: (S_latissima_F_contig941_17160_1) or (S_latissima_F_contig26_8123_1)

3. RXN-16114
   (2E,7Z,10Z,13Z,16Z)-docosapentaenoyl-CoA + NADPH + H+ -> adrenoyl-CoA + NADP+  (cytosol)
   Genes: (S_latissima_F_contig356_10393_1) or (S_latissima_F_contig2475_7755_1)

4. RXN-17109
   (9Z,12Z,15Z,18Z)-3-oxotetracosatetraenoyl-CoA + NADPH + H+ -> (3R,9Z,12Z,15Z,18Z)-3-hydroxytetracosatetraenoyl-CoA + NADP+  (cytosol)
   Genes: (S_latissima_F_contig578_13554_1 and S_latissima_F_contig578_13553_1) or (S_latissima_F_contig270_8432_1)

5. RXN-17110
   (3R,9Z,12Z,15Z,18Z)-3-hydroxytetracosatetraenoyl-CoA -> (2E,9Z,12Z,15Z,18Z)-tetracosapentaenoyl-CoA + H2O  (cytosol)
   Genes: (S_latissima_F_contig941_17160_1) or (S_latissima_F_contig26_8123_1)

6. RXN-17111
   (2E,9Z,12Z,15Z,18Z)-tetracosapentaenoyl-CoA + NADPH + H+ -> (9Z,12Z,15Z,18Z)-tetracosatetraenoyl-CoA + NADP+  (cytosol)
   Genes: (S_latissima_F_contig356_10393_1) or (S_latissima_F_contig2475_7755_1)

7. RXN-17112
   dioxygen + (9Z,12Z,15Z,18Z)-tetracosatetraenoyl-CoA + 2 a ferrocytochrome b5 + 2 H+ -> (6Z,9Z,12Z,15Z,18Z)-tetracosapentaenoyl-CoA + 2 H2O + 2 a ferricytochrome b5  (cytosol)
   Genes: S_latissima_F_contig576_13529_1 and S_latissima_F_contig576_13528_1

8. RXN-17113
   (6Z,9Z,12Z,15Z,18Z)-tetracosapentaenoyl-CoA + dioxygen -> (2E,6Z,9Z,12Z,15Z,18Z)-tetracosahexaenoyl-CoA + hydrogen peroxide  (cytosol)
   Genes: (S_latissima_F_contig110_837_1) or (S_latissima_F_contig2690_8387_1)

9. enoyl-CoA hydratase (RXN-17114)
   (2E,6Z,9Z,12Z,15Z,18Z)-tetracosahexaenoyl-CoA + H2O -> (3S,6Z,9Z,12Z,15Z,18Z)-3-hydroxytetracosapentaenoyl-CoA  (cytosol)
   Genes: (S_latissima_F_contig2238_6889_1) or (S_latissima_F_contig182_5130_1) or (S_latissima_F_contig6_13771_1) or (S_latissima_F_contig337_10066_1) or (S_latissima_F_contig182_5129_1 and S_latissima_F_contig182_5130_1)

10. rxn07743 (RXN-17116)
   coenzyme A + (6Z,9Z,12Z,15Z,18Z)-3-oxotetracosapentaenoyl-CoA -> (4Z,7Z,10Z,13Z,16Z)-docosapentaenoyl-CoA + acetyl-CoA  (cytosol)
   Genes: (S_latissima_F_contig2238_6889_1) or (S_latissima_F_contig182_5130_1) or (S_latissima_F_contig6_13779_1) or (S_latissima_F_contig2690_8387_1) or (S_latissima_F_contig182_5129_1 and S_latissima_F_contig182_5130_1)

Genes: S_latissima_F_contig578_13554_1, S_latissima_F_contig578_13553_1, S_latissima_F_contig270_8432_1, S_latissima_F_contig941_17160_1, S_latissima_F_contig26_8123_1, S_latissima_F_contig356_10393_1, S_latissima_F_contig2475_7755_1, S_latissima_F_contig576_13529_1, S_latissima_F_contig576_13528_1, S_latissima_F_contig110_837_1, S_latissima_F_contig2690_8387_1, S_latissima_F_contig2238_6889_1, S_latissima_F_contig182_5130_1, S_latissima_F_contig6_13771_1, S_latissima_F_contig337_10066_1, S_latissima_F_contig182_5129_1, S_latissima_F_contig6_13779_1